Lysine biosynthesis I

Organism: Sesamum indicum
Source: Plant Reactome R-SIN-1119273; GO: obsolete L-lysine biosynthetic process via diaminopimelate and N-succinyl-2-amino-6-ketopimelate (GO:0033359)

Inferred computationally, by protein orthology, from the curated rice pathway; names of forms and residue numbers follow that pathway's proteins.

Parent pathway: Amino acid biosynthesis

Steps, following the curated links (steps without a link are placed after those that make their inputs):

Step 1. aspartate kinase
Equation: L-Asp + ATP => L-aspartyl-4-phosphate + ADP
Takes place in: cytosol
Catalyst: aspartate kinase, aspartate kinase activity (EC 2.7.2.4)
Where:
  L-Asp = L-aspartate(1-)
  L-aspartyl-4-phosphate = 4-phospho-L-aspartic acid
  aspartate kinase = any of Homologues of aspartokinase (LOC_OS03G63330.1), Homologues of bifunctional aspartokinase/homoserine dehydrogenase (LOC_OS08G25390.1)
  Homologues of aspartokinase (LOC_OS03G63330.1) = any of LOC105176227, SIN_1026416
  Homologues of bifunctional aspartokinase/homoserine dehydrogenase (LOC_OS08G25390.1) = any of SIN_1008852, SIN_1017268
Next: step 2

Step 2. aspartate-semialdehyde dehydrogenase
Equation: L-aspartyl-4-phosphate + NADPH + H+ => L-aspartate-semialdehyde + NADP+ + Pi
Takes place in: cytosol
Catalyst: Homologues of semialdehyde dehydrogenase (LOC_OS03G42110.1), aspartate-semialdehyde dehydrogenase (NADP+) activity (EC 1.2.1.11)
Where:
  L-aspartate-semialdehyde = L-aspartic 4-semialdehyde
  Homologues of semialdehyde dehydrogenase (LOC_OS03G42110.1) = any of LOC105172856, LOC105169577
Next: step 3
Leads on, in another pathway, to: homoserine dehydrogenase (in Homoserine biosynthesis)

Step 3. dihydrodipicolinate synthase
Equation: L-aspartate-semialdehyde + PYR => L-2,3-dihydrodipicolinate + 2 H2O
Takes place in: cytosol
Catalyst: LOC105170527, 4-hydroxy-tetrahydrodipicolinate synthase activity (EC 4.3.3.7)
Where:
  PYR = pyruvate
  L-2,3-dihydrodipicolinate = (S)-2,3-dihydrodipicolinic acid
Next: step 4
Leads on, in another pathway, to: dihydrodipicolinate reductase plastidic (in Lysine biosynthesis VI)

Step 4. dihydrodipicolinate reductase
Equation: L-2,3-dihydrodipicolinate + NAD(P)H + H+ => tetrahydrodipicolinate + NAD(P)+
Takes place in: cytosol
Catalyst: dihydrodipicolinate reductase, 4-hydroxy-tetrahydrodipicolinate reductase activity (EC 1.17.1.8)
Where:
  NAD(P)H = any of NADH, NADPH
  tetrahydrodipicolinate = (S)-2,3,4,5-tetrahydrodipicolinate(2-)
  NAD(P)+ = any of NAD+, NADP+
  dihydrodipicolinate reductase = any of Homologues of dihydrodipicolinate reductase (LOC_OS03G02570.1), Homologues of semialdehyde dehydrogenase (LOC_OS03G42110.1), SIN_1005235, HCF244, Homologues of glyceraldehyde-3-phosphate dehydrogenase (LOC_OS04G40950.1), Homologues of glyceraldehyde-3-phosphate dehydrogenase (LOC_OS06G45590.1), Homologues of glyceraldehyde-3-phosphate dehydrogenase (LOC_OS08G03290.1)
  Homologues of dihydrodipicolinate reductase (LOC_OS03G02570.1) = any of SIN_1011987, CRR1
  Homologues of glyceraldehyde-3-phosphate dehydrogenase (LOC_OS04G40950.1) = any of SIN_1018022, LOC105177390, LOC105176277, LOC105168372
  Homologues of glyceraldehyde-3-phosphate dehydrogenase (LOC_OS06G45590.1) = any of SIN_1026853, LOC105175102
  Homologues of glyceraldehyde-3-phosphate dehydrogenase (LOC_OS08G03290.1) = any of SIN_1018022, LOC105177390, LOC105176277, LOC105168372
Leads on, in another pathway, to: diaminopimelate aminotransferase plastidic (in Lysine biosynthesis VI)

Step 5. diaminopimelate decarboxylase
Equation: meso-diaminopimelate => CO2 + L-Lys
Takes place in: cytosol
Catalyst: SIN_1004545, diaminopimelate decarboxylase activity (EC 4.1.1.20)
Where:
  meso-diaminopimelate = meso-2,6-diaminopimelic acid
  L-Lys = L-lysinium(1+)

Members (18): CRR1, HCF244, LOC105168372, LOC105169577, LOC105170527, LOC105172856, LOC105175102, LOC105176227, LOC105176277, LOC105177390, SIN_1004545, SIN_1005235, SIN_1008852, SIN_1011987, SIN_1017268, SIN_1018022, SIN_1026416, SIN_1026853